# Predicted complex F8A1-GALR3-RASA2
Organism: Homo sapiens
Complex Portal accession: CPX-13628

Components:
GALR3 (Galanin receptor type 3, UniProt O60755)
F8A1 (40-kDa huntingtin-associated protein, UniProt P23610)
RASA2 (Ras GTPase-activating protein 2, UniProt Q15283)

hu.MAP: huMAP3_03646.1
Evidence: machine learning method evidence used in automatic assertion (ECO:0008004)